698961.3 (emmamglass/Gardnerella_Pangenome): Cysteine and methionine metabolism
Organism: Gardnerella bretellae
19 reactions and 17 genes.
The model file names no subsystems; reactions are grouped by the subsystem or pathway that their identifiers have in BiGG, VMH, KEGG or MetaCyc, so a group may be only a fragment of its pathway.
Identifiers like gva:HMPREF0424_0569 are KEGG genes, often of other species, which seem to stand in for this genome's matching genes.

- L-Serine <-> Dehydroalanine + H2O in the cytosol. L-Serine hydro-lyase (deaminating) (EC 4.3.1.17), encoded by gva:HMPREF0424_0569.
- 5-Methylthioadenosine + H2O <-> 5-Methylthio-D-ribose + Adenine in the cytosol. 5'-methylthioadenosine nucleosidase (EC 3.2.2.16, 3.2.2.9), encoded by gva:HMPREF0424_0220.
- H2O + S-Adenosyl-homocysteine <-> S-Ribosylhomocysteine + Adenine in the cytosol. S-Adenosyl-L-homocysteine homocysteinylribohydrolase (EC 3.2.2.9), encoded by gva:HMPREF0424_0220.
- S-Ribosylhomocysteine -> N-(3-Oxododecanoyl)homoserine lactone + Homocysteine in the cytosol. S-(5-deoxy-D-ribos-5-yl)-L-homocysteine homocysteine-lyase[(4S)-4,5-dihydroxypentan-2,3-dione-forming] (EC 4.4.1.21), encoded by gva:HMPREF0424_1054.
- 5-Methyltetrahydropteroyltri-L-glutamate + Homocysteine -> Tetrahydropteroyltri-L-glutamate + L-Methionine in the cytosol. 5-Methyltetrahydropteroyltriglutamate---Homocysteine S-Methyltransferase (EC 2.1.1.14), encoded by gva:HMPREF0424_0934.
- H2O + ATP + L-Methionine -> Phosphate + PPi + S-Adenosyl-L-methionine + H+ in the cytosol. Methionine Adenosyltransferase (EC 2.5.1.6), encoded by gva:HMPREF0424_0913.
- DNA cytosine + S-Adenosyl-L-methionine <-> DNA 5-methylcytosine + S-Adenosyl-homocysteine + H+ in the cytosol. DNA (cytosine-5-)-methyltransferase (EC 2.1.1.37), encoded by gvh:HMPREF9231_1365 or dsw:QR90_05065.
- Homocysteine + 5-Methyltetrahydrofolate <-> L-Methionine + Tetrahydrofolate in the cytosol. 5-Methyltetrahydrofolate:L-homocysteine S-methyltransferase (EC 2.1.1.13), encoded by daa:AKL17_2636.
- (2R)-3-Sulfolactate + NAD <-> 3-Sulfopyruvate + NADH + H+ in the cytosol. (R)-2-hydroxyacid:NAD+ oxidoreductase (EC 1.1.1.272, 1.1.1.337), encoded by gva:HMPREF0424_0584.
- L-Cysteate + 2-Oxoglutarate <-> L-Glutamate + 3-Sulfopyruvate in the cytosol. L-Cysteate:2-oxoglutarate aminotransferase (EC 2.6.1.1), encoded by gva:HMPREF0424_1220.
- 3-Sulfinoalanine + 2-Oxoglutarate <-> 3-Sulfinopyruvate + L-Glutamate in the cytosol. 3-Sulfino-L-Alanine:2-Oxoglutarate Aminotransferase (EC 2.6.1.1), encoded by gva:HMPREF0424_1220.
- L-Glutamate + Mercaptopyruvate <-> 2-Oxoglutarate + L-Cysteine in the cytosol. CGT (EC 2.6.1.1, 2.6.1.3), encoded by gva:HMPREF0424_1220.
- Acetyl-CoA + L-Serine <-> CoA + O-Acetyl-L-serine in the cytosol. Serine Acetyltransferase (EC 2.3.1.30), encoded by gvg:HMPREF0421_21032 or mpl:Mpal_1220.
- H2S + O-Acetyl-L-serine -> Acetate + L-Cysteine in the cytosol. Cysteine Synthase (EC 2.5.1.47, 2.5.1.65), encoded by gvg:HMPREF0421_21031 or pfla:Pflav_073950.
- 3-Mercaptolactate + NAD <-> Mercaptopyruvate + NADH + H+ in the cytosol. 3-Mercaptolactate:NAD+ oxidoreductase (EC 1.1.1.27), encoded by gva:HMPREF0424_0663.
- Succinyl-CoA + L-Homoserine -> O-Succinyl-L-homoserine + CoA in the cytosol. Homoserine O-Succinyltransferase (EC 2.3.1.46), encoded by gva:HMPREF0424_0141.
- Acetyl-CoA + L-Homoserine -> CoA + O-Acetyl-L-homoserine in the cytosol. Acetyl-CoA:L-homoserine O-acetyltransferase (EC 2.3.1.31), encoded by gva:HMPREF0424_0141.
- O-Acetyl-L-homoserine + H2S -> Homocysteine + Acetate in the cytosol. O-Acetyl-L-Homoserine:Hydrogen Sulfide S-(3-Amino-3-Carboxypropyl)Transferase (EC 2.5.1.49, 4.2.99.10), encoded by gva:HMPREF0424_0640.
- (2R)-2-azaniumyl-4-{[(2R)-2-azaniumyl-2-carboxylatoethyl]sulfanyl}butanoate + H2O -> NH3 + Pyruvate + Homocysteine in the cytosol. L-Cystathionine L-Homocysteine-Lyase (Deaminating; Pyruvate-Forming) (EC 4.4.1.8), no gene assigned.

Genes: gvg:HMPREF0421_21031, pfla:Pflav_073950, gva:HMPREF0424_0640, gva:HMPREF0424_0569, gva:HMPREF0424_0220, gva:HMPREF0424_0584, gva:HMPREF0424_0913, gvg:HMPREF0421_21032, mpl:Mpal_1220, gva:HMPREF0424_0934, gva:HMPREF0424_0663, gva:HMPREF0424_0141, gvh:HMPREF9231_1365, dsw:QR90_05065, gva:HMPREF0424_1220, daa:AKL17_2636, gva:HMPREF0424_1054